Organism: Nocardioides turkmenicus. Proteins placed by automatic annotation (unreviewed entries).

Sub-pathway: D-ribose 5-phosphate from beta-D-ribopyranose
Step 2 of 2: ribokinase (EC 2.7.1.15). Genes: rbsK (G5C66_10335, A0A6M1R0D3)
  D-ribose + ATP = D-ribose 5-phosphate + ADP + H(+) [RHEA:13697]

Pathway: D-ribose degradation (carbohydrate metabolism) in Nocardioides turkmenicus.
